Organism: Leersia perrieri. Proteins placed by automatic annotation (unreviewed entries).

Member: cellulose synthase (UDP-forming) (EC 2.4.1.12). Genes: LPERR03G32410 (A0A0D9W0G2), LPERR03G34290 (A0A0D9W150), LPERR05G04460 (A0A0D9WDC8), LPERR07G06050 (A0A0D9WWR0), LPERR07G07770 (A0A0D9WXC3), LPERR07G10230 (A0A0D9WY72), LPERR09G07490 (A0A0D9XDU9), LPERR10G09310 (A0A0D9XKF7)
  [(1->4)-beta-D-glucosyl](n) + UDP-alpha-D-glucose = [(1->4)-beta-D-glucosyl](n+1) + UDP + H(+) [RHEA:19929]

Pathway: plant cellulose biosynthesis (glycan metabolism) in Leersia perrieri.
